Acarbose and validamycin biosynthesis - Polaribacter cellanae
KEGG pathway pcea00525
Organism: Polaribacter cellanae (Prokaryotes > Bacteria > Bacteroidota > Polaribacter)
Projected from a reference pathway through KEGG orthologs, so not all of it need apply to this organism.
Only part of this genome's gene assignments is listed here.
Class: Metabolism > Biosynthesis of other secondary metabolites

## Reactions
D-Glucose 1-phosphate => dTDP-glucose. dTTP + D-Glucose 1-phosphate <=> Diphosphate + dTDP-glucose (R02328, EC 2.7.7.24). Catalysed by glucose-1-phosphate thymidylyltransferase: rfbA (J3359_11710), J3359_11865, rfbA (J3359_17235).
dTDP-glucose => dTDP-4-oxo-6-deoxy-D-glucose. dTDP-glucose <=> dTDP-4-oxo-6-deoxy-D-glucose + H2O (R06513, EC 4.2.1.46). Catalysed by dTDP-glucose 4,6-dehydratase: rfbB (J3359_11705), rfbB (J3359_17230).
